Organism: Chromatocurvus halotolerans. Proteins placed by automatic annotation (unreviewed entries).

Member: long-chain-acyl-CoA dehydrogenase (EC 1.3.8.8); medium-chain acyl-CoA dehydrogenase (EC 1.3.8.7). Genes: EV688_12327 (A0A4R2KWL8)
  a long-chain 2,3-saturated fatty acyl-CoA + oxidized [electron-transfer flavoprotein] + H(+) = a long-chain (2E)-enoyl-CoA + reduced [electron-transfer flavoprotein] [RHEA:17721]
  a medium-chain 2,3-saturated fatty acyl-CoA + oxidized [electron-transfer flavoprotein] + H(+) = a medium-chain (2E)-enoyl-CoA + reduced [electron-transfer flavoprotein] [RHEA:14477]
Member: 3-hydroxyacyl-CoA dehydrogenase (EC 1.1.1.35). Genes: EV688_101412 (A0A4R2KX61), EV688_103284 (A0A4R2L3W8)
  a (3S)-3-hydroxyacyl-CoA + NAD(+) = a 3-oxoacyl-CoA + NADH + H(+) [RHEA:22432]
Other members. Genes: EV688_101136 (A0A4R2KV25)

Pathway: fatty acid beta-oxidation (lipid metabolism) in Chromatocurvus halotolerans.
